Pathway: Lysine biosynthesis - Flavobacterium faecale
KEGG pathway ffa00300
Organism: Flavobacterium faecale (Prokaryotes > Bacteria > Bacteroidota > Flavobacterium)
The steps and any description are KEGG's general ones. This genome's genes are matched to them by orthology.
Class: Metabolism > Amino acid metabolism

Lysine biosynthesis, DAP aminotransferase pathway, aspartate => lysine (module M00527, complete in this genome)
1. L-Aspartate => 4-Phospho-L-aspartate. ATP + L-Aspartate <=> ADP + 4-Phospho-L-aspartate (R00480, EC 2.7.2.4). Catalysed by aspartate kinase: FFWV33_06160; bifunctional aspartokinase / homoserine dehydrogenase 1: FFWV33_17365, FFWV33_06800.
2. 4-Phospho-L-aspartate => L-Aspartate 4-semialdehyde. L-Aspartate 4-semialdehyde + Orthophosphate + NADP+ <=> 4-Phospho-L-aspartate + NADPH + H+ (R02291, EC 1.2.1.11). Catalysed by aspartate-semialdehyde dehydrogenase: FFWV33_02810.
3. L-Aspartate 4-semialdehyde => (2S,4S)-4-Hydroxy-2,3,4,5-tetrahydrodipicolinate. L-Aspartate 4-semialdehyde + Pyruvate <=> (2S,4S)-4-Hydroxy-2,3,4,5-tetrahydrodipicolinate + H2O (R10147, EC 4.3.3.7). Catalysed by 4-hydroxy-tetrahydrodipicolinate synthase: FFWV33_13320.
4. (2S,4S)-4-Hydroxy-2,3,4,5-tetrahydrodipicolinate => 2,3,4,5-Tetrahydrodipicolinate. 2,3,4,5-Tetrahydrodipicolinate + NAD+ + H2O <=> (2S,4S)-4-Hydroxy-2,3,4,5-tetrahydrodipicolinate + NADH + H+ (R04198, EC 1.17.1.8). Catalysed by 4-hydroxy-tetrahydrodipicolinate reductase: FFWV33_08575. Alternatively: 2,3,4,5-Tetrahydrodipicolinate + NADP+ + H2O <=> (2S,4S)-4-Hydroxy-2,3,4,5-tetrahydrodipicolinate + NADPH + H+ (R04199, EC 1.17.1.8). Catalysed by 4-hydroxy-tetrahydrodipicolinate reductase: FFWV33_08575.
5. 2,3,4,5-Tetrahydrodipicolinate <=> LL-2,6-Diaminoheptanedioate. LL-2,6-Diaminoheptanedioate + 2-Oxoglutarate <=> 2,3,4,5-Tetrahydrodipicolinate + L-Glutamate + H2O (R07613, EC 2.6.1.83). Catalysed by LL-diaminopimelate aminotransferase: FFWV33_06920.
6. LL-2,6-Diaminoheptanedioate <=> meso-2,6-Diaminoheptanedioate (R02735, EC 5.1.1.7). Catalysed by diaminopimelate epimerase: FFWV33_00045.
7. meso-2,6-Diaminoheptanedioate => L-Lysine. meso-2,6-Diaminoheptanedioate <=> L-Lysine + CO2 (R00451, EC 4.1.1.20). Catalysed by diaminopimelate decarboxylase: FFWV33_11360.

Lysine biosynthesis, succinyl-DAP pathway, aspartate => lysine (module M00016, partly present)
1. L-Aspartate => 4-Phospho-L-aspartate. Reaction R00480 (FFWV33_06160, FFWV33_17365, FFWV33_06800), as in step 1 of module M00527.
2. 4-Phospho-L-aspartate => L-Aspartate 4-semialdehyde. Reaction R02291 (FFWV33_02810), as in step 2 of module M00527.
3. L-Aspartate 4-semialdehyde => (2S,4S)-4-Hydroxy-2,3,4,5-tetrahydrodipicolinate. Reaction R10147 (FFWV33_13320), as in step 3 of module M00527.
4. (2S,4S)-4-Hydroxy-2,3,4,5-tetrahydrodipicolinate => 2,3,4,5-Tetrahydrodipicolinate. Reaction R04198 (FFWV33_08575), as in step 4 of module M00527. Alternatively: Reaction R04199 (FFWV33_08575), as in step 4 of module M00527.
5. 2,3,4,5-Tetrahydrodipicolinate => N-Succinyl-2-L-amino-6-oxoheptanedioate. Succinyl-CoA + 2,3,4,5-Tetrahydrodipicolinate + H2O <=> CoA + N-Succinyl-2-L-amino-6-oxoheptanedioate (R04365, EC 2.3.1.117). Catalysed by 2,3,4,5-tetrahydropyridine-2,6-dicarboxylate N-succinyltransferase: FFWV33_18975.
6. N-Succinyl-2-L-amino-6-oxoheptanedioate <=> N-Succinyl-LL-2,6-diaminoheptanedioate. N-Succinyl-LL-2,6-diaminoheptanedioate + 2-Oxoglutarate <=> N-Succinyl-2-L-amino-6-oxoheptanedioate + L-Glutamate (R04475, EC 2.6.1.17). Catalysed by acetylornithine/N-succinyldiaminopimelate aminotransferase: FFWV33_11000, FFWV33_17315.
7. N-Succinyl-LL-2,6-diaminoheptanedioate => LL-2,6-Diaminoheptanedioate. Reaction R02734. No gene is listed for this step.
8. LL-2,6-Diaminoheptanedioate <=> meso-2,6-Diaminoheptanedioate. Reaction R02735 (FFWV33_00045), as in step 6 of module M00527.
9. meso-2,6-Diaminoheptanedioate => L-Lysine. Reaction R00451 (FFWV33_11360), as in step 7 of module M00527.

Further reactions
* meso-2,6-Diaminoheptanedioate => UDP-N-acetylmuramoyl-L-alanyl-gamma-D-glutamyl-meso-2,6-diaminopimelate. ATP + UDP-N-acetylmuramoyl-L-alanyl-D-glutamate + meso-2,6-Diaminoheptanedioate <=> ADP + Orthophosphate + UDP-N-acetylmuramoyl-L-alanyl-gamma-D-glutamyl-meso-2,6-diaminopimelate (R02788, EC 6.3.2.13). Catalysed by UDP-N-acetylmuramoyl-L-alanyl-D-glutamate--2,6-diaminopimelate ligase: FFWV33_01090.
* UDP-N-acetylmuramoyl-L-alanyl-gamma-D-glutamyl-meso-2,6-diaminopimelate => UDP-N-acetylmuramoyl-L-alanyl-D-glutamyl-6-carboxy-L-lysyl-D-alanyl-D-alanine. ATP + UDP-N-acetylmuramoyl-L-alanyl-gamma-D-glutamyl-meso-2,6-diaminopimelate + D-Alanyl-D-alanine <=> ADP + Orthophosphate + UDP-N-acetylmuramoyl-L-alanyl-D-glutamyl-6-carboxy-L-lysyl-D-alanyl-D-alanine (R04617, EC 6.3.2.10). Catalysed by Alr-MurF fusion protein: FFWV33_02820; UDP-N-acetylmuramoyl-tripeptide--D-alanyl-D-alanine ligase: FFWV33_07125.
* L-Homoserine <=> L-Aspartate 4-semialdehyde. L-Homoserine + NAD+ <=> L-Aspartate 4-semialdehyde + NADH + H+ (R01773, EC 1.1.1.3). Catalysed by bifunctional aspartokinase / homoserine dehydrogenase 1: FFWV33_17365, FFWV33_06800.
* L-Homoserine <=> L-Aspartate 4-semialdehyde. L-Homoserine + NADP+ <=> L-Aspartate 4-semialdehyde + NADPH + H+ (R01775, EC 1.1.1.3). Catalysed by bifunctional aspartokinase / homoserine dehydrogenase 1: FFWV33_17365, FFWV33_06800.

Compounds on the reference map, across all species
Acetyl-CoA; 2-Oxoglutarate; L-Lysine; L-Aspartate; L-Homoserine; 2-Oxoadipate; L-Aspartate 4-semialdehyde; N6-(L-1,3-Dicarboxypropyl)-L-lysine; LL-2,6-Diaminoheptanedioate; meso-2,6-Diaminoheptanedioate; L-2-Aminoadipate; (R)-2-Hydroxybutane-1,2,4-tricarboxylate; 4-Phospho-L-aspartate; L-2-Amino-6-oxoheptanedioate; 2,3,4,5-Tetrahydrodipicolinate; (Z)-But-1-ene-1,2,4-tricarboxylate; L-2-Aminoadipate 6-semialdehyde; N6-Acetyl-LL-2,6-diaminoheptanedioate; N-Succinyl-LL-2,6-diaminoheptanedioate; N-Succinyl-2-L-amino-6-oxoheptanedioate; UDP-N-acetylmuramoyl-L-alanyl-gamma-D-glutamyl-meso-2,6-diaminopimelate; UDP-N-acetylmuramoyl-L-alanyl-D-glutamyl-6-carboxy-L-lysyl-D-alanyl-D-alanine; alpha-Aminoadipoyl-S-acyl enzyme; N-Acetyl-L-2-amino-6-oxopimelate; L-2-Aminoadipate adenylate; Homoisocitrate; L-Pyrrolysine; LysW-gamma-L-alpha-aminoadipate; LysW-gamma-L-alpha-aminoadipyl 6-phosphate; LysW-gamma-L-alpha-aminoadipate 6-semialdehyde; LysW-gamma-L-lysine; (2S,4S)-4-Hydroxy-2,3,4,5-tetrahydrodipicolinate; (2R,3R)-3-Methylornithine; (2R,3R)-3-Methylornithinyl-N6-lysine; (2R,3R)-3-Methylglutamyl-5-semialdehyde-N6-lysine

Modules complete in this genome
* Lysine biosynthesis, DAP aminotransferase pathway, aspartate => lysine (M00527)

Related pathways
* Glycolysis / Gluconeogenesis; Citrate cycle (TCA cycle); Alanine, aspartate and glutamate metabolism; Glycine, serine and threonine metabolism; Lysine degradation; Peptidoglycan biosynthesis; Pyruvate metabolism
